Hydrogen Sulfide Biosynthesis I (SMP0362804)

Organism: Neisseria subflava NJ9703
Category: Metabolite Pathway / Metabolic
Propagated by homology from SMP0002078

Summary:
Many bacteria can produce hydrogen sulfide, which can be used as defense system against antibiotics and oxidative stress. This pathway is one of the hydrogen sulfide biosynthesis pathways (totally two). L-Cysteine is transported by L-cysteine ABC transporter and convert to 3-mercaptopyruvic acid by facilitation of aspartate aminotransferase. 3-Mercaptopyruvic acid is later catalyzed to form pyruvic acid and hydrogen sulfide by 3-mercaptopyruvate sulfurtransferase.

Compounds and other labels in the diagram:
3-Mercaptopyruvic acid; Adenosine diphosphate; Adenosine triphosphate; Hydrogen Ion; Hydrogen sulfide; L-Cysteine; L-Glutamic acid; Oxoglutaric acid; Phosphate; Protein; Pyruvic acid; Water